DTMP biosynthesis via salvage pathway in Vibrio ouci

Class: Pyrimidine metabolism. Proteins placed by automatic annotation (unreviewed entries).

Sub-pathway: dTMP from thymine
Step 1 of 2: thymidine phosphorylase (EC 2.4.2.4); pyrimidine-nucleoside phosphorylase (EC 2.4.2.2). Genes: deoA (ELS82_16465, A0A4Y8WCV1)
  thymidine + phosphate = 2-deoxy-alpha-D-ribose 1-phosphate + thymine [RHEA:16037]
